Glycolysis / Gluconeogenesis - Candidatus Lokiarchaeum sp. GC14_75
KEGG pathway loki00010
Organism: Candidatus Lokiarchaeum sp. GC14_75 (Prokaryotes > Archaea > Promethearchaeota > Lokiarchaeum)
Genes are placed on KEGG's reference pathway by orthology. The organism may not use every step.
Class: Metabolism > Carbohydrate metabolism

Glycolysis is the process of converting glucose into pyruvate and generating small amounts of ATP (energy) and NADH (reducing power). It is a central pathway that produces important precursor metabolites: six-carbon compounds of glucose-6P and fructose-6P and three-carbon compounds of glycerone-P, glyceraldehyde-3P, glycerate-3P, phosphoenolpyruvate, and pyruvate. Acetyl-CoA, another important precursor metabolite, is produced by oxidative decarboxylation of pyruvate. When the enzyme genes of this pathway are examined in completely sequenced genomes, the reaction steps of three-carbon compounds from glycerone-P to pyruvate form a conserved core module, which is found in almost all organisms and which sometimes contains operon structures in bacterial genomes. Gluconeogenesis is a synthesis pathway of glucose from noncarbohydrate precursors. It is essentially a reversal of glycolysis with minor variations of alternative paths.

Glycolysis (Embden-Meyerhof pathway), glucose => pyruvate (module M00001, complete in this genome):
1) alpha-D-Glucose => alpha-D-Glucose 6-phosphate. ATP + alpha-D-Glucose <=> ADP + alpha-D-Glucose 6-phosphate (R01786, EC 2.7.1.2). Catalysed by glucokinase: glcK (Lokiarch_24250).
2) alpha-D-Glucose 6-phosphate <=> D-Fructose 6-phosphate (R13199, EC 5.3.1.9). Catalysed by glucose-6-phosphate isomerase: pgi_1 (Lokiarch_08040), pgi_2 (Lokiarch_21890).
3) D-Fructose 6-phosphate => D-Fructose 1,6-bisphosphate. ATP + D-Fructose 6-phosphate <=> ADP + D-Fructose 1,6-bisphosphate (R00756, EC 2.7.1.11). Catalysed by ATP-dependent phosphofructokinase / diphosphate-dependent phosphofructokinase: pfkA1 (Lokiarch_20670), pfp (Lokiarch_47470).
4) D-Fructose 1,6-bisphosphate <=> Glycerone phosphate + D-Glyceraldehyde 3-phosphate (R01068, EC 4.1.2.13). Catalysed by fructose-bisphosphate aldolase, class I: Lokiarch_20080, fbaB (Lokiarch_21200); fructose-bisphosphate aldolase / 2-amino-3,7-dideoxy-D-threo-hept-6-ulosonate synthase: aroA'_1 (Lokiarch_06380), aroA'_2 (Lokiarch_41970).
5) Glycerone phosphate <=> D-Glyceraldehyde 3-phosphate. D-Glyceraldehyde 3-phosphate <=> Glycerone phosphate (R01015, EC 5.3.1.1). Catalysed by triosephosphate isomerase (TIM): pgk_tpi_1 (Lokiarch_03070), pgk_tpi_2 (Lokiarch_23880).
6) D-Glyceraldehyde 3-phosphate <=> 3-Phospho-D-glyceroyl phosphate. D-Glyceraldehyde 3-phosphate + Orthophosphate + NAD+ <=> 3-Phospho-D-glyceroyl phosphate + NADH + H+ (R01061, EC 1.2.1.12). Catalysed by glyceraldehyde 3-phosphate dehydrogenase (phosphorylating): gap (Lokiarch_03620).
7) 3-Phospho-D-glyceroyl phosphate <=> 3-Phospho-D-glycerate. ATP + 3-Phospho-D-glycerate <=> ADP + 3-Phospho-D-glyceroyl phosphate (R01512, EC 2.7.2.3). Catalysed by phosphoglycerate kinase: pgk (Lokiarch_44250).
8) 3-Phospho-D-glycerate <=> 2-Phospho-D-glycerate. 2-Phospho-D-glycerate <=> 3-Phospho-D-glycerate (R01518, EC 5.4.2.11). Catalysed by 2,3-bisphosphoglycerate-dependent phosphoglycerate mutase: gpmA_1 (Lokiarch_07850), gpmA_2 (Lokiarch_21680); 2,3-bisphosphoglycerate-dependent phosphoglycerate mutase: pspB (Lokiarch_43850).
9) 2-Phospho-D-glycerate <=> Phosphoenolpyruvate. 2-Phospho-D-glycerate <=> Phosphoenolpyruvate + H2O (R00658, EC 4.2.1.11). Catalysed by enolase 1/2/3: eno (Lokiarch_28490).
10) Phosphoenolpyruvate => Pyruvate. ATP + Pyruvate <=> ADP + Phosphoenolpyruvate (R00200, EC 2.7.1.40). Catalysed by pyruvate kinase: pyk_2 (Lokiarch_09380), pyk_1 (Lokiarch_08300).

Gluconeogenesis, oxaloacetate => fructose-6P (module M00003, partly present):
1) Oxaloacetate => Phosphoenolpyruvate. GTP + Oxaloacetate <=> GDP + Phosphoenolpyruvate + CO2 (R00431, EC 4.1.1.32). Catalysed by phosphoenolpyruvate carboxykinase (GTP): pckG (Lokiarch_01220). Alternatively: ITP + Oxaloacetate <=> IDP + Phosphoenolpyruvate + CO2 (R00726, EC 4.1.1.32). Catalysed by phosphoenolpyruvate carboxykinase (GTP): pckG.
2) Phosphoenolpyruvate <=> 2-Phospho-D-glycerate. Reaction R00658 (eno), as in step 9 of module M00001.
3) 2-Phospho-D-glycerate <=> 3-Phospho-D-glycerate. Reaction R01518 (gpmA_1, gpmA_2, pspB), as in step 8 of module M00001.
4) 3-Phospho-D-glycerate <=> 3-Phospho-D-glyceroyl phosphate. Reaction R01512 (pgk), as in step 7 of module M00001.
5) 3-Phospho-D-glyceroyl phosphate <=> D-Glyceraldehyde 3-phosphate. Reaction R01061 (gap), as in step 6 of module M00001.
6) D-Glyceraldehyde 3-phosphate <=> Glycerone phosphate. Reaction R01015 (pgk_tpi_1, pgk_tpi_2), as in step 5 of module M00001.
7) Glycerone phosphate + D-Glyceraldehyde 3-phosphate <=> D-Fructose 1,6-bisphosphate. Reaction R01068 (Lokiarch_20080, fbaB, aroA'_1, aroA'_2), as in step 4 of module M00001.
8) D-Fructose 1,6-bisphosphate => D-Fructose 6-phosphate. Reaction R00762. No gene is listed for this step.

Further reactions:
* Pyruvate <=> Acetyl-CoA. 2 Reduced ferredoxin + Acetyl-CoA + CO2 + 2 H+ <=> 2 Oxidized ferredoxin + Pyruvate + CoA (R01196, EC 1.2.7.1, 1.2.7.11). Catalysed by pyruvate ferredoxin oxidoreductase alpha subunit: porA_1 (Lokiarch_39480), vorA (Lokiarch_20630); pyruvate ferredoxin oxidoreductase beta subunit: porB (Lokiarch_20620); pyruvate ferredoxin oxidoreductase delta subunit: vorD_4 (Lokiarch_47440), vorD_3 (Lokiarch_20640); pyruvate ferredoxin oxidoreductase gamma subunit: porG (Lokiarch_39490), porC_2 (Lokiarch_47450), porC_1 (Lokiarch_20650); 2-oxoglutarate/2-oxoacid ferredoxin oxidoreductase subunit alpha: korA_1 (Lokiarch_03530), Lokiarch_34450, korA_2 (Lokiarch_24530), Lokiarch_28070, korA_3 (Lokiarch_39470), korA_4 (Lokiarch_49200); 2-oxoglutarate/2-oxoacid ferredoxin oxidoreductase subunit beta: korB_1 (Lokiarch_03520), korB_4 (Lokiarch_34460), korB_2 (Lokiarch_24520), korB_3 (Lokiarch_28060), korB_5 (Lokiarch_39460), korB_6 (Lokiarch_49190).
* Enzyme N6-(dihydrolipoyl)lysine <=> Enzyme N6-(lipoyl)lysine. Enzyme N6-(dihydrolipoyl)lysine + NAD+ <=> Enzyme N6-(lipoyl)lysine + NADH + H+ (R07618, EC 1.8.1.4). Catalysed by dihydrolipoyl dehydrogenase: pdhD (Lokiarch_37950).
* beta-D-Glucose => beta-D-Glucose 6-phosphate. ATP + beta-D-Glucose <=> ADP + beta-D-Glucose 6-phosphate (R01600, EC 2.7.1.2). Catalysed by glucokinase: glcK.
* alpha-D-Glucose 6-phosphate <=> beta-D-Glucose 6-phosphate (R02739, EC 5.3.1.9). Catalysed by glucose-6-phosphate isomerase: pgi_1, pgi_2.
* alpha-D-Glucose 6-phosphate <=> beta-D-Fructose 6-phosphate (R02740, EC 5.3.1.9). Catalysed by glucose-6-phosphate isomerase: pgi_1, pgi_2.
* D-Fructose 6-phosphate <=> D-Fructose 1,6-bisphosphate. Diphosphate + D-Fructose 6-phosphate <=> Orthophosphate + D-Fructose 1,6-bisphosphate (R00764, EC 2.7.1.90). Catalysed by ATP-dependent phosphofructokinase / diphosphate-dependent phosphofructokinase: pfkA1, pfp.
* Acetyl-CoA => Acetate. ATP + Acetate + CoA <=> ADP + Acetyl-CoA + Orthophosphate (R00229, EC 6.2.1.13). Catalysed by acetate---CoA ligase (ADP-forming) subunit alpha: Lokiarch_07390, sucD_1 (Lokiarch_27620), sucD_2 (Lokiarch_28000), Lokiarch_21150; acetate---CoA ligase (ADP-forming) subunit beta: Lokiarch_08070; acetate---CoA ligase (ADP-forming): sucD_5 (Lokiarch_45590).
* Acetate => Acetyl-CoA. ATP + Acetate + CoA <=> AMP + Diphosphate + Acetyl-CoA (R00235, EC 6.2.1.1). Catalysed by acetyl-CoA synthetase: acs (Lokiarch_03660), acsA_3 (Lokiarch_18210), acsA_4 (Lokiarch_19050).
* (S)-Lactate <=> Pyruvate. (S)-Lactate + NAD+ <=> Pyruvate + NADH + H+ (R00703, EC 1.1.1.27). Catalysed by L-lactate dehydrogenase: Lokiarch_04710, ldh (Lokiarch_42810).
* Ethanol <=> Acetaldehyde. Ethanol + NAD+ <=> Acetaldehyde + NADH + H+ (R00754, EC 1.1.1.1). Catalysed by acetaldehyde dehydrogenase / alcohol dehydrogenase: adhE_2 (Lokiarch_02570); alcohol dehydrogenase, propanol-preferring: adhT (Lokiarch_09150).
* D-Glucose 1-phosphate => alpha-D-Glucose. D-Glucose 1-phosphate + H2O <=> alpha-D-Glucose + Orthophosphate (R00947, EC 3.1.3.10). Catalysed by glucose-1-phosphatase: yihX_2 (Lokiarch_32210), yihX_3 (Lokiarch_53580).
* D-Glucose 1-phosphate <=> alpha-D-Glucose 6-phosphate (R00959, EC 5.4.2.2). Catalysed by phosphomannomutase / phosphoglucomutase: glmM_2 (Lokiarch_24240).

Compounds on the reference map, across all species:
Pyruvate; Acetyl-CoA; D-Glucose; Acetate; Oxaloacetate; Thiamin diphosphate; Phosphoenolpyruvate; Acetaldehyde; D-Fructose 6-phosphate; D-Glucose 1-phosphate; Glycerone phosphate; D-Glyceraldehyde 3-phosphate; (S)-Lactate; 3-Phospho-D-glycerate; beta-D-Glucose; 3-Phospho-D-glyceroyl phosphate; alpha-D-Glucose; D-Fructose 1,6-bisphosphate; Ethanol; 2-Phospho-D-glycerate; alpha-D-Glucose 6-phosphate; 2,3-Bisphospho-D-glycerate; beta-D-Glucose 6-phosphate; Salicin; 2-(alpha-Hydroxyethyl)thiamine diphosphate; Arbutin; Arbutin 6-phosphate; Salicin 6-phosphate; Enzyme N6-(lipoyl)lysine; Enzyme N6-(dihydrolipoyl)lysine; [Dihydrolipoyllysine-residue acetyltransferase] S-acetyldihydrolipoyllysine

Modules complete in this genome:
* Glycolysis, core module involving three-carbon compounds (M00002)
* Glycolysis (Embden-Meyerhof pathway), glucose => pyruvate (M00001)
* Pyruvate oxidation, pyruvate => acetyl-CoA (M00307)

Related pathways:
* Citrate cycle (TCA cycle); Pentose phosphate pathway; Starch and sucrose metabolism; Pyruvate metabolism; Propanoate metabolism; Carbon fixation by Calvin cycle
